One subsystem of EMBL GEMs Pseudooceanicola nitratireducens DSM 29619, a genome-scale metabolic model of Pseudooceanicola nitratireducens DSM 29619: 4 reactions and 5 genes.
The model file names no subsystems; reactions are grouped by the subsystem or pathway that their identifiers have in BiGG, VMH, KEGG or MetaCyc, so a group may be only a fragment of its pathway.

1. 3-hydroxyacyl-CoA dehydratase (3-hydroxyisobutyryl-CoA) (mitochondria), EC 4.2.1.17
   H2O + 2-Methylprop-2-enoyl-CoA → (S)-3-Hydroxyisobutyryl-CoA  (cytosol)

2. 2 Methylprop 2 enoyl CoA  2 Methylbut 2 enoyl CoA, EC 4.2.1.17
   H2O + Trans-2-Methylbut-2-enoyl-CoA ⇌ (S)-3-Hydroxy-2-methylbutyryl-CoA  (cytosol)
   Genes: WP_093454660.1 or WP_093455117.1

3. 3 hydroxyacyl CoA dehydrogenase  2 Methylacetoacetyl CoA, EC 1.1.1.35
   NAD+ + (S)-3-Hydroxy-2-methylbutyryl-CoA ⇌ H+ + NADH + 2-Methyl-3-acetoacetyl-CoA  (cytosol)
   Genes: WP_093454485.1

4. 2-Methylacetyl-CoA thiolase, EC 2.3.1.9
   CoA + 2-Methyl-3-acetoacetyl-CoA → Acetyl-CoA + Propanoyl-CoA  (cytosol)
   Genes: WP_093450455.1 or WP_093454514.1

Subsystem: Valine, leucine and isoleucine degradation